Phosphatidylglycerol biosynthesis in Methyloprofundus sedimenti

Class: Phospholipid metabolism. Proteins placed by automatic annotation (unreviewed entries).

Sub-pathway: phosphatidylglycerol from CDP-diacylglycerol
Step 2 of 2: phosphatidylglycerophosphatase (EC 3.1.3.27). Genes: AU255_10410 (A0A1V8M9J2)
  a 1,2-diacyl-sn-glycero-3-phospho-(1'-sn-glycero-3'-phosphate) + H2O = a 1,2-diacyl-sn-glycero-3-phospho-(1'-sn-glycerol) + phosphate [RHEA:33751]
